A KEGG organism pathway
Organism: Gordonia hongkongensis (Prokaryotes > Bacteria > Actinomycetota > Gordonia)
Projected from a reference pathway through KEGG orthologs, so not all of it need apply to this organism.

[Genes]
- MVF96_05495: DNA-directed RNA polymerase subunit beta [K03043; EC 2.7.7.6]
- MVF96_05500: DNA-directed RNA polymerase subunit beta' [K03046; EC 2.7.7.6]
- MVF96_17870: DNA-directed RNA polymerase subunit alpha [K03040; EC 2.7.7.6]
- rpoZ (MVF96_11480): DNA-directed RNA polymerase subunit omega [K03060; EC 2.7.7.6]

This pathway is RNA polymerase - Gordonia hongkongensis.
KEGG pathway ghn03020
Class: Genetic Information Processing > Transcription
